L-tryptophan biosynthesis in Magnetospirillum aberrantis SpK

Class: Amino-acid biosynthesis. Proteins placed by automatic annotation (unreviewed entries).

Sub-pathway: L-tryptophan from chorismate
Step 1 of 5: anthranilate synthase (EC 4.1.3.27). Genes: G4223_04140 (A0A7C9QS52), trpE (G4223_19625, A0A7C9UWK0)
  chorismate + L-glutamine = anthranilate + pyruvate + L-glutamate + H(+) [RHEA:21732]
Step 2 of 5: anthranilate phosphoribosyltransferase (EC 2.4.2.18). Genes: trpD (G4223_03180, A0A7C9QSC7)
  N-(5-phospho-beta-D-ribosyl)anthranilate + diphosphate = 5-phospho-alpha-D-ribose 1-diphosphate + anthranilate [RHEA:11768]
Step 3 of 5: phosphoribosylanthranilate isomerase (EC 5.3.1.24). Genes: trpF (G4223_18110, A0A7C9UYI1)
  N-(5-phospho-beta-D-ribosyl)anthranilate = 1-(2-carboxyphenylamino)-1-deoxy-D-ribulose 5-phosphate [RHEA:21540]
Step 4 of 5: indole-3-glycerol-phosphate synthase (EC 4.1.1.48). Genes: trpC (G4223_03175, A0A7C9QTN9)
  1-(2-carboxyphenylamino)-1-deoxy-D-ribulose 5-phosphate + H(+) = (1S,2R)-1-C-(indol-3-yl)glycerol 3-phosphate + CO2 + H2O [RHEA:23476]
Step 5 of 5: tryptophan synthase (EC 4.2.1.20). Genes: trpB (G4223_12135, A0A7C9QUC8), trpA (G4223_12140, A0A7C9QV10), trpB (G4223_10155, A0A7C9UWY3)
  (1S,2R)-1-C-(indol-3-yl)glycerol 3-phosphate + L-serine = D-glyceraldehyde 3-phosphate + L-tryptophan + H2O [RHEA:10532]
